# Chloroalkane and chloroalkene degradation - Saccharolobus shibatae
KEGG pathway sshi00625
Organism: Saccharolobus shibatae (Prokaryotes > Archaea > Thermoproteota > Saccharolobus)
Derived from the reference map by orthology, which does not show that the pathway is active here.
Class: Metabolism > Xenobiotics biodegradation and metabolism

Reactions:
- Chloroacetic acid => Glycolate. Chloroacetic acid + H2O <=> Glycolate + Hydrochloric acid (R05287, EC 3.8.1.2). Catalysed by 2-haloacid dehalogenase: J5U23_02325.
- trans-3-Chloro-2-propene-1-ol => trans-3-Chloroallyl aldehyde. trans-3-Chloro-2-propene-1-ol + NAD+ <=> trans-3-Chloroallyl aldehyde + NADH + H+ (R05233, EC 1.1.1.1). Catalysed by alcohol dehydrogenase: J5U23_02007; alcohol dehydrogenase, propanol-preferring: J5U23_01286, J5U23_01336, J5U23_02007.
- cis-3-Chloro-2-propene-1-ol => cis-3-Chloroallyl aldehyde. cis-3-Chloro-2-propene-1-ol + NAD+ <=> cis-3-Chloroallyl aldehyde + NADH + H+ (R05234, EC 1.1.1.1). Catalysed by alcohol dehydrogenase: J5U23_02007; alcohol dehydrogenase, propanol-preferring: J5U23_01286, J5U23_01336, J5U23_02007.
